Butanoate metabolism - Myotis davidii (David's myotis)
KEGG pathway myd00650
Organism: Myotis davidii (David's myotis) (Eukaryotes > Animals > Mammals > Chiroptera)
The steps and any description are KEGG's general ones. This genome's genes are matched to them by orthology.
Class: Metabolism > Carbohydrate metabolism

GABA (gamma-Aminobutyrate) shunt (module M00027, complete in this genome):
(1) L-Glutamate => 4-Aminobutanoate. L-Glutamate <=> 4-Aminobutanoate + CO2 (R00261, EC 4.1.1.15). Catalysed by glutamate decarboxylase: GAD2 (102759142), GAD1 (102764932).
(2) 4-Aminobutanoate <=> Succinate semialdehyde. 4-Aminobutanoate + 2-Oxoglutarate <=> Succinate semialdehyde + L-Glutamate (R01648, EC 2.6.1.19). Catalysed by 4-aminobutyrate aminotransferase / (S)-3-amino-2-methylpropionate transaminase: ABAT (102762352).
(3) Succinate semialdehyde => Succinate. Succinate semialdehyde + NAD+ + H2O <=> Succinate + NADH + H+ (R00713, EC 1.2.1.24). Catalysed by succinate-semialdehyde dehydrogenase: ALDH5A1 (102753126).

Ketone body biosynthesis, acetyl-CoA => acetoacetate/3-hydroxybutyrate/acetone (module M00088, partly present):
(1) Acetyl-CoA <=> Acetoacetyl-CoA. 2 Acetyl-CoA <=> CoA + Acetoacetyl-CoA (R00238, EC 2.3.1.9). Catalysed by acetyl-CoA C-acetyltransferase: ACAT2 (102756266), ACAT1 (102764115).
(2) Acetoacetyl-CoA + Acetyl-CoA => (S)-3-Hydroxy-3-methylglutaryl-CoA. (S)-3-Hydroxy-3-methylglutaryl-CoA + CoA <=> Acetyl-CoA + H2O + Acetoacetyl-CoA (R01978, EC 2.3.3.10). Catalysed by hydroxymethylglutaryl-CoA synthase: HMGCS1 (102767700), HMGCS2 (102771816).
(3) (S)-3-Hydroxy-3-methylglutaryl-CoA => Acetoacetate + Acetyl-CoA. (S)-3-Hydroxy-3-methylglutaryl-CoA <=> Acetyl-CoA + Acetoacetate (R01360, EC 4.1.3.4). Catalysed by hydroxymethylglutaryl-CoA lyase: HMGCLL1 (102767277), HMGCL (102772561).
(4) Acetoacetate <=> (R)-3-Hydroxybutanoate. (R)-3-Hydroxybutanoate + NAD+ <=> Acetoacetate + NADH + H+ (R01361, EC 1.1.1.30). Catalysed by 3-hydroxybutyrate dehydrogenase: BDH1 (102770893).
(5) From the product of step 3: Acetoacetate => Acetone. Reaction R01366. No gene is listed for this step.

Further reactions:
  Acetoacetate <=> Acetoacetyl-CoA. Succinyl-CoA + Acetoacetate <=> Succinate + Acetoacetyl-CoA (R00410, EC 2.8.3.5). Catalysed by 3-oxoacid CoA-transferase: OXCT1 (102764594).
  Acetoacetate => Acetoacetyl-CoA. ATP + Acetoacetate + CoA <=> AMP + Diphosphate + Acetoacetyl-CoA (R01357, EC 6.2.1.16). Catalysed by acetoacetyl-CoA synthetase: AACS (102764845).
  Butanoyl-CoA => Crotonoyl-CoA. Butanoyl-CoA + FAD <=> FADH2 + Crotonoyl-CoA (R01175, EC 1.3.8.1). Catalysed by butyryl-CoA dehydrogenase: ACADS (102760180).
  Butanoic acid => Butanoyl-CoA. ATP + Butanoic acid + CoA <=> AMP + Diphosphate + Butanoyl-CoA (R01176, EC 6.2.1.2). Catalysed by medium-chain acyl-CoA synthetase: ACSM2A (102755299), ACSM3 (102755589), ACSM4 (102760086); medium-chain acyl-CoA ligase / lipoate-activating enzyme: 102762433.
  Crotonoyl-CoA <=> (S)-3-Hydroxybutanoyl-CoA. (S)-3-Hydroxybutanoyl-CoA <=> Crotonoyl-CoA + H2O (R03026, EC 4.2.1.17). Catalysed by enoyl-CoA hydratase: ECHS1 (102761160); enoyl-CoA hydratase / 3-hydroxyacyl-CoA dehydrogenase / 3,2-trans-enoyl-CoA isomerase: EHHADH (102771761); enoyl-CoA hydratase / long-chain 3-hydroxyacyl-CoA dehydrogenase: HADHA (102751724).
  (S)-3-Hydroxybutanoyl-CoA <=> Acetoacetyl-CoA. (S)-3-Hydroxybutanoyl-CoA + NAD+ <=> Acetoacetyl-CoA + NADH + H+ (R01975, EC 1.1.1.35). Catalysed by 3-hydroxyacyl-CoA dehydrogenase: HADH (102768229); enoyl-CoA hydratase / 3-hydroxyacyl-CoA dehydrogenase / 3,2-trans-enoyl-CoA isomerase: EHHADH.
  2-Oxoglutarate => 2-Hydroxyglutarate. 2-Hydroxyglutarate + FAD <=> 2-Oxoglutarate + FADH2 (R03534, EC 1.1.99.2). Catalysed by 2-hydroxyglutarate dehydrogenase: L2HGDH (102773864).

Modules complete in this genome:
  GABA (gamma-Aminobutyrate) shunt (M00027)
